Pathway: Type I diabetes mellitus - Rattus norvegicus (rat)
KEGG pathway rno04940
Organism: Rattus norvegicus (rat) (Eukaryotes > Animals > Mammals > Rodents)
Projected from a reference pathway through KEGG orthologs, so not all of it need apply to this organism.
Class: Human Diseases > Endocrine and metabolic disease

Type I diabetes mellitus is a disease that results from autoimmune destruction of the insulin-producing beta-cells. Certain beta-cell proteins act as autoantigens after being processed by antigen-presenting cell (APC), such as macrophages and dendritic cells, and presented in a complex with MHC-II molecules on the surface of the APC. Then immunogenic signals from APC activate CD4+ T cells, predominantly of the Th1 subset. Antigen-activated Th1 cells produce IL-2 and IFNgamma. They activate macrophages and cytotoxic CD8+ T cells, and these effector cells may kill islet beta-cells by one or both of two types of mechanisms: (1) direct interactions of antigen-specific cytotoxic T cells with a beta-cell autoantigen-MHC-I complex on the beta-cell, and (2) non-specific inflammatory mediators, such as free radicals/oxidants and cytokines (IL-1, TNFalpha, TNFbeta, IFNgamma). Type I diabetes is a polygenic disease. One of the principle determining genetic factors in diabetes incidence is the inheritance of mutant MHC-II alleles. Another plausible candidate gene is the insulin gene.

[Interactions and regulation]
* Cd80/Cd86 activates Cd28.
* Faslg activates Fas.

[Genes]
* Ins2 (24506): insulin-2 preproprotein [K04526]
* Ins1 (24505): insulin-1 preproprotein [K04526]
* Gad1 (24379): glutamate decarboxylase 1 [K01580; EC 4.1.1.15]
* Gad2 (24380): glutamate decarboxylase 2 [K01580; EC 4.1.1.15]
* Ptprn (116660): receptor-type tyrosine-protein phosphatase-like N precursor [K07817; EC 3.1.3.48]
* Ptprn2 (29714): receptor-type tyrosine-protein phosphatase N2 precursor [K07817; EC 3.1.3.48]
* Cpe (25669): carboxypeptidase E precursor [K01294; EC 3.4.17.10]
* Hspd1 (63868): 60 kDa heat shock protein, mitochondrial [K04077; EC 5.6.1.7]
* Hspd1l1 (103694176): 60 kDa heat shock protein, mitochondrial-like [K04077; EC 5.6.1.7]
* Ica1 (81024): islet cell autoantigen 1 [K19863]
* RT1-DMa (294274): RT1 class II, DM alpha precursor [K06752]
* RT1-DMb (294273): RT1 class II, DM beta precursor [K06752]
* RT1-DOa (24984): RT1 class II, locus DOa precursor [K06752]
* RT1-Ha (24986): RT1 class II, locus Ha precursor [K06752]
* RT1-Da (294269): RT1 class II, locus Da precursor [K06752]
* RT1-Db1 (294270): rano class II histocompatibility antigen, D-1 beta chain precursor [K06752]
* RT1-Ba (309621): rano class II histocompatibility antigen, B alpha chain precursor [K06752]
* RT1-Bb (309622): rano class II histocompatibility antigen, B-1 beta chain precursor [K06752]
* RT1-DOb (365542): RT1 class II, DO beta isoform 1 [K06752]
* RT1-Db2 (24981): RT1 class II, locus Db2 precursor [K06752]
* Cd80 (25408): T-lymphocyte activation antigen CD80 [K05412]
* Cd86 (56822): T-lymphocyte activation antigen CD86 precursor [K05413]
* Cd28 (25660): T-cell-specific surface glycoprotein CD28 precursor [K06470]
* Il12a (84405): interleukin-12 subunit alpha precursor [K05406]
* Il12b (64546): interleukin-12 subunit beta precursor [K05425]
* Il2 (116562): interleukin-2 precursor [K05429]
* Ifng (25712): interferon gamma precursor [K04687]
* RT1-M3-1 (24747): RT1 class Ib, locus M3-1 precursor [K06751]
* RT1-N3 (24750): RT1 class Ib, locus N3 [K06751]
* RT1-A1 (24973): RT1 class Ia, locus A1 precursor [K06751]
* RT1-A2 (24974): RT1 class Ia, locus A2 precursor [K06751]
* RT1-M2 (24988): RT1 class Ib, locus M2 precursor [K06751]
* RT1-M1-4 (294213): RT1 class I, locus M1, gene 4 precursor [K06751]
* RT1-CE12 (309600): RT1 class I, locus CE12 precursor [K06751]
* RT1-CE1 (309603): RT1 class I, locus CE1 precursor [K06751]
* RT1-CE5 (309607): RT1 class I, locus CE5 isoform 1 precursor [K06751]
* RT1-A3 (309627): RT1 class I, locus A3 precursor [K06751]
* RT1-T24-1 (361787): RT1 class I, locus T24, gene 1 isoform 1 [K06751]
* RT1-M6-2 (365527): RT1 class I, locus M6, gene 2 precursor [K06751]
* RT1-CE7 (368153): RT1 class I, locus CE7 precursor [K06751]
* RT1-CE2 (414779): RT1 class I, locus CE2 precursor [K06751]
* RT1-CE4 (414783): RT1 class I, locus CE4 precursor [K06751]
* RT1-T24-4 (414784): RT1 class I, locus T24, gene 4 [K06751]
* RT1-M6-1 (414785): RT1 class I, locus M6, gene 1 precursor [K06751]
* RT1-M1-2 (414786): RT1 class I, locus M1, gene 2 precursor [K06751]
* RT1-CE15 (414789): RT1 class I, locus CE15 precursor [K06751]
* RT1-CE13 (414790): RT1 class I, locus CE13 precursor [K06751]
* RT1-CE11 (414791): RT1 class I, locus CE11 precursor [K06751]
* RT1-CE10 (414792): RT1 class I, locus CE10 precursor [K06751]
* RT1-CE3 (414793): RT1 class I, locus CE3 precursor [K06751]
* RT1-CE16 (414819): RT1 class I, locus CE16 precursor [K06751]
* RT1-O1 (24751): RT1 class Ib, locus O1 [K06751]
* RT1-T18 (406194): RT1 class Ib, locus T18 precursor [K06751]
* RT1-S3 (294228): RT1 class Ib, locus S3 precursor [K06751]
* RT1-M4 (309584): RT1 class Ib, locus M4 precursor [K06751]
* RT1-N2 (360323): RT1 class Ib, locus N2 precursor [K06751]
* RT1-T24-3 (414788): RT1 class I, locus T24, gene 3 [K06751]
* RT1-M1-5 (680842): RT1 class I, M1, gene 5 precursor [K06751]
* H2-m10.6l (102546590): patr class I histocompatibility antigen, A-126 alpha chain-like [K06751]
* RT1-M5 (499400): RT1 class Ib, locus M5 isoform 2 precursor [K06751]
* Faslg (25385): tumor necrosis factor ligand superfamily member 6 [K04389]
* Fas (246097): tumor necrosis factor receptor superfamily member 6 precursor [K04390]
* Prf1 (50669): perforin-1 precursor [K07818]
* Gzmb (171528): granzyme B precursor [K01353; EC 3.4.21.79]
* Lta (25008): lymphotoxin-alpha precursor [K05468]
* Tnf (24835): tumor necrosis factor [K03156]
* Il1a (24493): interleukin-1 alpha [K04383]
* Il1b (24494): interleukin-1 beta [K04519]

[Compounds on the reference map, across all species]
Hydrogen peroxide; Nitric oxide; Superoxide

[Related pathways]
* Apoptosis; T cell receptor signaling pathway

[References]
* Rabinovitch A and Suarez-Pinzon WL. Cytokines and their roles in pancreatic islet beta-cell destruction and insulin-dependent diabetes mellitus. Biochem Pharmacol 55:1139-49 (1998) PMID:9719467
* Cox NJ et al. Seven regions of the genome show evidence of linkage to type 1 diabetes in a consensus analysis of 767 multiplex families. Am J Hum Genet 69:820-30 (2001) doi:10.1086/323501
* Davies JL et al. A genome-wide search for human type 1 diabetes susceptibility genes. Nature 371:130-6 (1994) PMID:8072542
* Fujisawa T et al. Class I HLA is associated with age-at-onset of IDDM, while class II HLA confers susceptibility to IDDM. Diabetologia 38:1493-5 (1995) PMID:8786033
* Jaeckel E et al. Normal incidence of diabetes in NOD mice tolerant to glutamic acid decarboxylase. J Exp Med 197:1635-44 (2003) doi:10.1084/jem.20030215
* Nakayama M et al. Prime role for an insulin epitope in the development of type 1 diabetes in NOD mice. Nature 435:220-3 (2005) doi:10.1038/nature03523
* Kent SC et al. Expanded T cells from pancreatic lymph nodes of type 1 diabetic subjects recognize an insulin epitope. Nature 435:224-8 (2005) doi:10.1038/nature03625
* Lieberman SM and DiLorenzo TP. A comprehensive guide to antibody and T-cell responses in type 1 diabetes. Tissue Antigens 62:359-77 (2003) doi:10.1034/j.1399-0039.2003.00152.x
* Lord SJ et al. Granzyme B: a natural born killer. Immunol Rev 193:31-8 (2003) doi:10.1034/j.1600-065X.2003.00044.x
